Organism: Streptococcus australis ATCC 700641. Proteins placed by automatic annotation (unreviewed entries).

Sub-pathway: spermidine from putrescine
Step 1 of 1: spermidine synthase (EC 2.5.1.16). Genes: speE (HMPREF9421_1217, E7SAK0)
  S-adenosyl 3-(methylsulfanyl)propylamine + putrescine = S-methyl-5'-thioadenosine + spermidine + H(+) [RHEA:12721]

Pathway: spermidine biosynthesis (amine and polyamine biosynthesis) in Streptococcus australis ATCC 700641.
